EMBL GEMs Moraxella lincolnii CCUG 9405: Fatty Acid Metabolism
Organism: Moraxella lincolnii CCUG 9405
7 reactions and 5 genes.
The model file names no subsystems; reactions are grouped by the subsystem or pathway that their identifiers have in BiGG, VMH, KEGG or MetaCyc, so a group may be only a fragment of its pathway.

- H+ + NADPH + O2 + Palmitoyl-CoA (n-C16:0CoA) -> 2 H2O + Hexadecenoyl-CoA (n-C16:1CoA) + NADP+ in the cytosol. Palmitoyl CoA desaturase  n C160CoA   n C161CoA (EC 1.14.19.1), encoded by WP_078306290.1.
- H+ + NADPH + O2 + Stearoyl-CoA (n-C18:0CoA) -> 2 H2O + NADP+ + Octadecenoyl-CoA (n-C18:1CoA) in the cytosol. Stearoyl CoA desaturase  n C180CoA   n C181CoA (EC 1.14.19.1), encoded by WP_078306290.1.
- ATP + 7 CoA + 6 FAD + 6 H2O + 6 NAD+ + Tetradecanoate (n-C14:0) -> 7 Acetyl-CoA + AMP + 6 FADH2 + 6 H+ + 6 NADH + Diphosphate in the cytosol. Fatty acid oxidation (tetradecanoate), encoded by WP_078307293.1 and WP_078307398.1 and WP_078308422.1 and WP_078308423.1.
- ATP + 9 CoA + 7 FAD + 8 H2O + 8 NAD+ + Octadecenoate (n-C18:1) -> 9 Acetyl-CoA + AMP + 7 FADH2 + 8 H+ + 8 NADH + Diphosphate in the cytosol. FAO10, no gene assigned.
- ATP + 8 CoA + 7 FAD + 7 H2O + Hexadecanoate (n-C16:0) + 7 NAD+ -> 8 Acetyl-CoA + AMP + 7 FADH2 + 7 H+ + 7 NADH + Diphosphate in the cytosol. Fatty acid oxidation (n-C16:0), encoded by WP_078307293.1 and WP_078307398.1 and WP_078308422.1 and WP_078308423.1.
- ATP + 9 CoA + 8 FAD + 8 H2O + 8 NAD+ + Octadecanoate (n-C18:0) -> 9 Acetyl-CoA + AMP + 8 FADH2 + 8 H+ + 8 NADH + Diphosphate in the cytosol. Fatty acid oxidation (octadecanoate), encoded by WP_078307293.1 and WP_078307398.1 and WP_078308422.1 and WP_078308423.1.
- H2O + Phosphatidyl 1D myo inositol -> 1,2-Diacyl-sn-glycerol (dihexadecanoyl, n-C16:0) + H+ + 1D-myo-Inositol 1-phosphate in the cytosol. PLCD, no gene assigned.

Genes: WP_078306290.1, WP_078307293.1, WP_078307398.1, WP_078308422.1, WP_078308423.1